Organism: Sporormia fimetaria CBS 119925. Proteins placed by automatic annotation (unreviewed entries).

Sub-pathway: L-ornithine and urea from L-arginine
Step 1 of 1: arginase (EC 3.5.3.1). Genes: M011DRAFT_467944 (A0A6A6VD53)
  L-arginine + H2O = urea + L-ornithine [RHEA:20569]

Pathway: urea cycle (nitrogen metabolism) in Sporormia fimetaria CBS 119925.
